Organism: Hordeum vulgare
Source: MapMan bin assignment (PLAZA 5.0)

UDP-N-acetylglucosamine O-acyltransferase (1):
Horvu_MOREX_3H01G408400

UDP-3-O-acyl N-acetylglucosamine deacetylase (1):
Horvu_MOREX_4H01G375300

UDP-3-O-(3-hydroxymyristoyl)glucosamine N-acyltransferase (1):
Horvu_MOREX_5H01G538600

Synthase (1):
Horvu_MOREX_3H01G432900

Tetra-acyl-disaccharide kinase (1):
Horvu_MOREX_2H01G388300

3-deoxy-D-manno-octulosonic acid (Kdo) transferase (1):
Horvu_MOREX_3H01G520000

MapMan bin: Lipid metabolism > lipid A biosynthesis
Identifier: 5.6
Parent bin: Lipid metabolism
Child terms with annotated genes: Lipid metabolism > lipid A biosynthesis > UDP-N-acetylglucosamine O-acyltransferase (LpxA) (1); Lipid metabolism > lipid A biosynthesis > UDP-3-O-acyl N-acetylglucosamine deacetylase (LpxC) (1); Lipid metabolism > lipid A biosynthesis > UDP-3-O-(3-hydroxymyristoyl)glucosamine N-acyltransferase (LpxD) (1); Lipid metabolism > lipid A biosynthesis > lipid-A-disaccharide synthase (LpxB) (1); Lipid metabolism > lipid A biosynthesis > tetra-acyl-disaccharide kinase (LpxK) (1); Lipid metabolism > lipid A biosynthesis > 3-deoxy-D-manno-octulosonic acid (Kdo) transferase (KdtA) (1)
